# SIGLEC10
Organism: Macaca mulatta

Receptors in cell-cell communication lists:
- LOC708053: listed by ConnectomeDB2025; inferred from the human pair; PMID 19861682